Ubiquinone biosynthesis in Aspergillus avenaceus

Class: Cofactor biosynthesis. Proteins placed by automatic annotation (unreviewed entries).

Member: 2-methoxy-6-polyprenyl-1,4-benzoquinol methylase (EC 2.1.1.201). Genes: COQ5 (BDV25DRAFT_128831, A0A5N6TYL3)
  a 2-methoxy-6-(all-trans-polyprenyl)benzene-1,4-diol + S-adenosyl-L-methionine = a 5-methoxy-2-methyl-3-(all-trans-polyprenyl)benzene-1,4-diol + S-adenosyl-L-homocysteine + H(+) [RHEA:28286]
Member: 3-demethylubiquinol 3-O-methyltransferase (EC 2.1.1.64); polyprenyldihydroxybenzoate methyltransferase (EC 2.1.1.114). Genes: COQ3 (BDV25DRAFT_171171, A0A5N6TED0)
  a 3-demethylubiquinol + S-adenosyl-L-methionine = a ubiquinol + S-adenosyl-L-homocysteine + H(+) [RHEA:44380]
  a 3-demethylubiquinone + S-adenosyl-L-methionine = a ubiquinone + S-adenosyl-L-homocysteine [RHEA:81215]
  a 3,4-dihydroxy-5-(all-trans-polyprenyl)benzoate + S-adenosyl-L-methionine = a 4-hydroxy-3-methoxy-5-(all-trans-polyprenyl)benzoate + S-adenosyl-L-homocysteine + H(+) [RHEA:44452]
Member: 4-hydroxybenzoate polyprenyltransferase (EC 2.5.1.39). Genes: BDV25DRAFT_133647 (A0A5N6TGT7)
  an all-trans-polyprenyl diphosphate + 4-hydroxybenzoate = a 4-hydroxy-3-(all-trans-polyprenyl)benzoate + diphosphate [RHEA:44504]
Member: 3-demethoxyubiquinol 3-hydroxylase (EC 1.14.99.60). Genes: COQ7 (BDV25DRAFT_128134, A0A5N6U0W3)
  a 5-methoxy-2-methyl-3-(all-trans-polyprenyl)benzene-1,4-diol + AH2 + O2 = a 3-demethylubiquinol + A + H2O [RHEA:50908]
Member: 4-hydroxy-3-methoxy-5-polyprenylbenzoate decarboxylase (EC 4.1.1.130). Genes: COQ4 (BDV25DRAFT_84179, A0A5N6TZY5)
  a 4-hydroxy-3-methoxy-5-(all-trans-polyprenyl)benzoate + H(+) = a 2-methoxy-6-(all-trans-polyprenyl)phenol + CO2 [RHEA:81179]
Member: 4-hydroxy-3-polyprenylbenzoate 5-hydroxylase (EC 1.14.15.45); 2-methoxy-6-polyprenylphenol 4-hydroxylase (EC 1.14.15.46). Genes: COQ6 (BDV25DRAFT_164911, A0A5N6TG85)
  a 4-hydroxy-3-(all-trans-polyprenyl)benzoate + 2 reduced [2Fe-2S]-[ferredoxin] + O2 + 2 H(+) = a 3,4-dihydroxy-5-(all-trans-polyprenyl)benzoate + 2 oxidized [2Fe-2S]-[ferredoxin] + H2O [RHEA:81195]
  a 2-methoxy-6-(all-trans-polyprenyl)phenol + 2 reduced [2Fe-2S]-[ferredoxin] + O2 + 2 H(+) = a 2-methoxy-6-(all-trans-polyprenyl)benzene-1,4-diol + 2 oxidized [2Fe-2S]-[ferredoxin] + H2O [RHEA:81183]
Other members. Genes: BDV25DRAFT_166653 (A0A5N6TDR7)
